One subsystem of EMBL GEMs Coprothermobacter platensis DSM 11748, a genome-scale metabolic model of Coprothermobacter platensis DSM 11748: 5 reactions and 8 genes.
The model file names no subsystems; reactions are grouped by the subsystem or pathway that their identifiers have in BiGG, VMH, KEGG or MetaCyc, so a group may be only a fragment of its pathway.

1. Citrate lyase, EC 4.1.3.6
   Citrate → Acetate + Oxaloacetate  (cytosol)

2. Malate dehydrogenase, EC 1.1.1.37
   L-Malate + NAD+ ⇌ H+ + NADH + Oxaloacetate  (cytosol)
   Genes: WP_083916945.1

3. Fumarase, EC 4.2.1.2
   Fumarate + H2O ⇌ L-Malate  (cytosol)
   Genes: WP_018963178.1 and WP_018963179.1

4. Ferredoxin oxidoreductase
   2-Oxoglutarate + CoA + Ferredoxin (oxidized form 4:2) → CO2 + H+ + Succinyl-CoA + Ferredoxin (reduced form 4:2)  (cytosol)
   Genes: (WP_018963344.1 and WP_018963345.1) or (WP_018963673.1 and WP_018963674.1)

5. Succinate dehydrogenase, EC 1.3.5.1
   FADH2 + Fumarate → FAD + Succinate  (cytosol)
   Genes: WP_018963604.1

Subsystem: Citric Acid Cycle